Clusters of the STRING functional association network
Organism: Nicotiana tabacum

Domain of unknown function DUF4371: LOC107774481, LOC107810561, LOC107815519, LOC107817779, LOC107828992
Domain of unknown function (DUF4371), and hAT family C-terminal dimerisation region: LOC107768860, LOC107774482, LOC107777666, LOC107788113, LOC107788120, LOC107790920, LOC107816020, LOC107820894, LOC107820981, LOC107826093, LOC107831469
Domain of unknown function (DUF4371), and hAT family C-terminal dimerisation region: LOC107777666, LOC107788113, LOC107790920, LOC107820981, LOC107831469
Domain of unknown function DUF4371, and Zinc finger, TTF-type: LOC107758978, LOC107759142, LOC107767947, LOC107769284, LOC107784005, LOC107796963
Zinc finger in transposases and transcription factors, and hAT family C-terminal dimerisation region: LOC107768775, LOC107777438, LOC107781778, LOC107783519, LOC107784813, LOC107788001, LOC107798215, LOC107808249, LOC107808604, LOC107811758, LOC107820249, LOC107827329
Zinc finger in transposases and transcription factors, and hAT family C-terminal dimerisation region: LOC107768775, LOC107777438, LOC107781778, LOC107783519, LOC107784813, LOC107827329
Transcription export complex: LOC107759125, LOC107791441, LOC107794354, LOC107803158, LOC107822568, LOC107831903
Mixed, incl. Zinc finger, TTF-type, and Domain of unknown function (DUF4371): LOC107782377, LOC107797369, LOC107798493, LOC107802121, LOC107820250, LOC107828822
Domain of unknown function DUF4371, and HAT, C-terminal dimerisation domain: LOC107760886, LOC107760953, LOC107762484, LOC107762717, LOC107765146, LOC107765601, LOC107767701, LOC107772060, LOC107777252, LOC107780167, LOC107783631, LOC107784168, LOC107785324, LOC107785705, LOC107785792, LOC107786844, LOC107786863, LOC107787251, LOC107789966, LOC107791008, LOC107794395, LOC107797485, LOC107800912, LOC107802297, LOC107805975, LOC107806505, LOC107808688, LOC107808938, LOC107810136, LOC107813939, LOC107816001, LOC107818664, LOC107819030, LOC107819031, LOC107820091, LOC107820293, LOC107822125, LOC107828404, LOC107831460
Domain of unknown function DUF4371, and HAT, C-terminal dimerisation domain: LOC107760953, LOC107762484, LOC107762717, LOC107765601, LOC107767701, LOC107772060, LOC107777252, LOC107780167, LOC107783631, LOC107784168, LOC107785324, LOC107785705, LOC107785792, LOC107786844, LOC107786863, LOC107787251, LOC107789966, LOC107791008, LOC107794395, LOC107800912, LOC107802297, LOC107806505, LOC107808938, LOC107810136, LOC107813939, LOC107816001, LOC107819031, LOC107820091, LOC107820293, LOC107822125, LOC107828404, LOC107831460
Domain of unknown function DUF4371, and HAT, C-terminal dimerisation domain: LOC107760953, LOC107762484, LOC107762717, LOC107765601, LOC107767701, LOC107777252, LOC107780167, LOC107783631, LOC107784168, LOC107785705, LOC107785792, LOC107787251, LOC107789966, LOC107791008, LOC107794395, LOC107800912, LOC107802297, LOC107806505, LOC107808938, LOC107810136, LOC107813939, LOC107816001, LOC107820091, LOC107820293, LOC107822125, LOC107831460
Mixed, incl. Domain of unknown function (DUF4371), and Zinc finger, TTF-type: LOC107762484, LOC107762717, LOC107767701, LOC107777252, LOC107784168, LOC107785792, LOC107787251, LOC107794395, LOC107800912, LOC107802297, LOC107816001, LOC107831460
Zinc finger, TTF-type, and Domain of unknown function (DUF4371): LOC107762717, LOC107767701, LOC107784168, LOC107785792, LOC107816001
Domain of unknown function (DUF4371), and hAT family C-terminal dimerisation region: LOC107762484, LOC107777252, LOC107787251, LOC107794395, LOC107800912
Mixed, incl. Zinc finger, TTF-type, and Domain of unknown function (DUF4371): LOC107789966, LOC107791008, LOC107806505, LOC107808938, LOC107810136, LOC107820091
Domain of unknown function DUF4371, and HAT, C-terminal dimerisation domain: LOC107760181, LOC107761178, LOC107772139, LOC107772456, LOC107772704, LOC107781054, LOC107782131, LOC107786846, LOC107790921, LOC107791543, LOC107797985, LOC107798711, LOC107800330, LOC107802296, LOC107802302, LOC107802939, LOC107807148, LOC107807168, LOC107808416, LOC107810007, LOC107814300, LOC107816656, LOC107817538, LOC107818059, LOC107820506, LOC107821934, LOC107829852, LOC107832623
Domain of unknown function DUF4371, and HAT, C-terminal dimerisation domain: LOC107760181, LOC107761178, LOC107781054, LOC107782131, LOC107786846, LOC107790921, LOC107791543, LOC107798711, LOC107800330, LOC107802296, LOC107802302, LOC107802939, LOC107807148, LOC107807168, LOC107808416, LOC107810007, LOC107816656, LOC107817538, LOC107818059, LOC107829852
Domain of unknown function DUF4371, and HAT, C-terminal dimerisation domain: LOC107761178, LOC107782131, LOC107786846, LOC107790921, LOC107791543, LOC107798711, LOC107800330, LOC107802296, LOC107802302, LOC107802939, LOC107807148, LOC107807168, LOC107808416, LOC107810007, LOC107818059
Domain of unknown function DUF4371, and HAT, C-terminal dimerisation domain: LOC107761178, LOC107782131, LOC107786846, LOC107791543, LOC107800330, LOC107802296, LOC107802302, LOC107807168, LOC107808416, LOC107818059
Domain of unknown function DUF4371, and HAT, C-terminal dimerisation domain: LOC107761178, LOC107802296, LOC107802302, LOC107807168, LOC107808416
Domain of unknown function DUF4371: LOC107790921, LOC107798711, LOC107802939, LOC107807148, LOC107810007
Domain of unknown function (DUF4371), and hAT family C-terminal dimerisation region: LOC107760181, LOC107781054, LOC107816656, LOC107817538, LOC107829852
Zinc finger, TTF-type, and Domain of unknown function (DUF4371): LOC107772139, LOC107814300, LOC107820506, LOC107821934, LOC107832623
Zinc finger, TTF-type, and Domain of unknown function (DUF4371): LOC107778741, LOC107814747, LOC107815938, LOC107818815, LOC107822958
Mixed, incl. Zinc finger, TTF-type, and Domain of unknown function (DUF4371): LOC107766574, LOC107795005, LOC107797516, LOC107800913, LOC107812670, LOC107830948
Domain of unknown function (DUF4371), and Zinc finger, TTF-type: LOC107768311, LOC107780174, LOC107808446, LOC107810942, LOC107820680
Domain of unknown function DUF4371: LOC107782475, LOC107788429, LOC107790417, LOC107792150, LOC107799808, LOC107802120, LOC107807553, LOC107830553
Glucose / Sorbosone dehydrogenase, and Zinc finger, TTF-type: LOC107764350, LOC107777667, LOC107805531, LOC107817804, LOC107827113
Mixed, incl. Serpin family, and Ether hydrolase activity: LOC107759749, LOC107760949, LOC107763669, LOC107766604, LOC107767866, LOC107769663, LOC107769631, LOC107770053, LOC107770054, LOC107771943, LOC107772383, LOC107772782, LOC107775311, LOC107775230, LOC107775545, LOC107776257, LOC107777910, LOC107778854, LOC107781430, LOC107784886, LOC107787633, LOC107789904, LOC107792454, LOC107794620, LOC107797252, LOC107798335, LOC107798805, LOC107799278, LOC107799544, LOC107800010, LOC107800992, LOC107803858, LOC107804582, LOC107805304, LOC107805652, LOC107806475, LOC107806474, LOC107814668, LOC107815031, LOC107816243, LOC107817546, LOC107817757, LOC107821006, LOC107821344, LOC107822397, LOC107822405, LOC107822402, LOC107822487, LOC107830169, LOC107830170, LOC107830883, LOC107831118, LOC107832002
Mixed, incl. Serpin family, and Ether hydrolase activity: LOC107759749, LOC107760949, LOC107766604, LOC107767866, LOC107769663, LOC107769631, LOC107770053, LOC107770054, LOC107771943, LOC107772383, LOC107772782, LOC107775230, LOC107775545, LOC107776257, LOC107777910, LOC107778854, LOC107781430, LOC107784886, LOC107787633, LOC107789904, LOC107792454, LOC107794620, LOC107797252, LOC107798335, LOC107798805, LOC107799278, LOC107799544, LOC107800992, LOC107804582, LOC107805304, LOC107805652, LOC107806475, LOC107806474, LOC107814668, LOC107815031, LOC107816243, LOC107817546, LOC107817757, LOC107821006, LOC107821344, LOC107822397, LOC107822405, LOC107822402, LOC107822487, LOC107830169, LOC107830170, LOC107831118, LOC107832002
Mixed, incl. Serpin family, and Ether hydrolase activity: LOC107759749, LOC107760949, LOC107766604, LOC107767866, LOC107769663, LOC107769631, LOC107770053, LOC107770054, LOC107771943, LOC107772383, LOC107772782, LOC107775230, LOC107776257, LOC107777910, LOC107784886, LOC107787633, LOC107794620, LOC107797252, LOC107798335, LOC107799544, LOC107800992, LOC107804582, LOC107805304, LOC107806475, LOC107806474, LOC107814668, LOC107815031, LOC107816243, LOC107817757, LOC107821344, LOC107822397, LOC107822405, LOC107822402, LOC107822487, LOC107830169, LOC107830170, LOC107831118, LOC107832002
Serpin family, and Ether hydrolase activity: LOC107759749, LOC107760949, LOC107766604, LOC107767866, LOC107769631, LOC107770053, LOC107770054, LOC107771943, LOC107772383, LOC107775230, LOC107776257, LOC107777910, LOC107784886, LOC107787633, LOC107794620, LOC107798335, LOC107800992, LOC107804582, LOC107806475, LOC107806474, LOC107814668, LOC107815031, LOC107816243, LOC107817757, LOC107821344, LOC107822397, LOC107822405, LOC107822402, LOC107822487, LOC107830169, LOC107830170, LOC107831118, LOC107832002
Serpin family, and Ether hydrolase activity: LOC107759749, LOC107760949, LOC107767866, LOC107769631, LOC107770053, LOC107770054, LOC107771943, LOC107772383, LOC107776257, LOC107777910, LOC107784886, LOC107787633, LOC107794620, LOC107806475, LOC107806474, LOC107814668, LOC107816243, LOC107817757, LOC107821344, LOC107822397, LOC107822405, LOC107822402, LOC107822487, LOC107830169, LOC107830170, LOC107831118, LOC107832002
Serpin family, and Ether hydrolase activity: LOC107759749, LOC107760949, LOC107769631, LOC107770053, LOC107772383, LOC107776257, LOC107777910, LOC107784886, LOC107787633, LOC107794620, LOC107806475, LOC107806474, LOC107814668, LOC107817757, LOC107821344, LOC107822397, LOC107822405, LOC107822487, LOC107830170, LOC107831118, LOC107832002
Serpin family, and Ether hydrolase activity: LOC107759749, LOC107760949, LOC107769631, LOC107772383, LOC107776257, LOC107784886, LOC107787633, LOC107794620, LOC107806474, LOC107814668, LOC107817757, LOC107822397, LOC107822405, LOC107830170, LOC107832002
Leukotriene A4 hydrolase, C-terminal, and SERine  Proteinase INhibitors: LOC107759749, LOC107772383, LOC107784886, LOC107814668, LOC107822405
Serpin (serine protease inhibitor), and Ether hydrolase activity: LOC107776257, LOC107787633, LOC107817757, LOC107822397, LOC107830170, LOC107832002
Potato type II proteinase inhibitor family, and Domain of unknown function (DUF4371): LOC107775545, LOC107778854, LOC107781430, LOC107789904, LOC107792454, LOC107805652, LOC107817546, LOC107821006
Mixed, incl. Berberine/berberine-like, and Peptidase M28: LOC107762447, LOC107762861, LOC107763225, LOC107763691, LOC107768660, LOC107769084, LOC107769565, LOC107769576, LOC107769409, LOC107770599, LOC107771115, LOC107772037, LOC107773272, LOC107773408, LOC107775765, LOC107776443, LOC107776458, LOC107778372, LOC107781064, LOC107783963, LOC107785748, LOC107785906, LOC107786529, LOC107787464, LOC107787720, LOC107789367, LOC107789462, LOC107790202, LOC107791432, LOC107792226, LOC107792770, LOC107793401, LOC107795578, LOC107796384, LOC107797776, LOC107798193, LOC107800217, LOC107803426, LOC107804293, LOC107806287, LOC107807035, LOC107807317, LOC107809795, LOC107810058, LOC107811097, LOC107812071, LOC107812186, LOC107813792, LOC107818221, LOC107818442, LOC107819688, LOC107821163, LOC107821044, LOC107823399, LOC107826244, LOC107828342, LOC107829227, LOC107830943
Mixed, incl. Berberine/berberine-like, and Peptidase M28: LOC107762447, LOC107762861, LOC107763225, LOC107763691, LOC107768660, LOC107769084, LOC107769565, LOC107769576, LOC107769409, LOC107770599, LOC107771115, LOC107772037, LOC107773272, LOC107773408, LOC107775765, LOC107776443, LOC107776458, LOC107778372, LOC107781064, LOC107783963, LOC107785748, LOC107785906, LOC107787464, LOC107787720, LOC107789367, LOC107790202, LOC107791432, LOC107792226, LOC107792770, LOC107793401, LOC107795578, LOC107797776, LOC107798193, LOC107800217, LOC107803426, LOC107804293, LOC107806287, LOC107807035, LOC107807317, LOC107809795, LOC107810058, LOC107811097, LOC107812071, LOC107812186, LOC107813792, LOC107818221, LOC107818442, LOC107819688, LOC107821163, LOC107826244, LOC107828342, LOC107829227, LOC107830943
